Protoheme biosynthesis in Colwellia demingiae

Class: Porphyrin-containing compound metabolism. Proteins placed by automatic annotation (unreviewed entries).

Sub-pathway: protoheme from protoporphyrin-IX
Step 1 of 1: protoporphyrin ferrochelatase (EC 4.98.1.1); coproporphyrin ferrochelatase (EC 4.99.1.9). Genes: hemH (ESZ36_14975, A0A5C6QCV1)
  heme b + 2 H(+) = protoporphyrin IX + Fe(2+) [RHEA:22584]
  Fe-coproporphyrin III + 2 H(+) = coproporphyrin III + Fe(2+) [RHEA:49572]

Not placed at a step:
Other members. Genes: ESZ36_21565 (A0A5C6Q508)
